L-isoleucine biosynthesis in Pyrodictium occultum

Class: Amino-acid biosynthesis. Proteins placed by automatic annotation (unreviewed entries).

Sub-pathway: L-isoleucine from 2-oxobutanoate
Step 1 of 4: acetolactate synthase (EC 2.2.1.6). Genes: CF15_01255 (A0A0V8RX80)
  2 pyruvate + H(+) = (2S)-2-acetolactate + CO2 [RHEA:25249]
Step 2 of 4: ketol-acid reductoisomerase (NADP(+)) (EC 1.1.1.86); ketol-acid reductoisomerase [NAD(P)(+)] (EC 1.1.1.383); ketol-acid reductoisomerase (NAD(+)) (EC 1.1.1.382). Genes: ilvC (CF15_01265, A0A0V8RX69)
  (2R)-2,3-dihydroxy-3-methylbutanoate + NADP(+) = (2S)-2-acetolactate + NADPH + H(+) [RHEA:22068]
  (2R,3R)-2,3-dihydroxy-3-methylpentanoate + NADP(+) = (S)-2-ethyl-2-hydroxy-3-oxobutanoate + NADPH + H(+) [RHEA:13493]
  (2R)-2,3-dihydroxy-3-methylbutanoate + NAD(+) = (2S)-2-acetolactate + NADH + H(+) [RHEA:30627]
Step 3 of 4: dihydroxy-acid dehydratase (EC 4.2.1.9). Genes: ilvD (CF15_01270, A0A0V8RTV7)
  (2R)-2,3-dihydroxy-3-methylbutanoate = 3-methyl-2-oxobutanoate + H2O [RHEA:24809]
  (2R,3R)-2,3-dihydroxy-3-methylpentanoate = (S)-3-methyl-2-oxopentanoate + H2O [RHEA:27694]
